One subsystem of EMBL GEMs Limnoraphis robusta CS 951, a genome-scale metabolic model of Limnoraphis robusta CS 951: 5 reactions and 2 genes.
The model file names no subsystems; reactions are grouped by the subsystem or pathway that their identifiers have in BiGG, VMH, KEGG or MetaCyc, so a group may be only a fragment of its pathway.

- H2O + Lactose-6-phosphate -> D-Glucose + D-Galactose 6-phosphate in the cytosol. 6-phospho-beta-galactosidase, encoded by WP_046276673.1.
- D-Galactose 6-phosphate <-> D-Tagatose 6-phosphate in the cytosol. Galactose-6-phosphate isomerase, no gene assigned.
- Alpha-D-Galactose 1-phosphate + H+ + UTP <-> Diphosphate + UDPgalactose in the cytosol. Galactose 1 phosphate uridylyltransferase (EC 2.7.7.64), encoded by WP_046281977.1.
- H2O + Tryptophanyl-beta-D-glucuronide -> D-Glucuronate + H+ + L-Tryptophan in the cytosol. Beta-glucuronidase (tryptophanyl), no gene assigned.
- L-Tryptophan + UDP-D-glucuronate <-> UDP + Tryptophanyl-beta-D-glucuronide in the cytosol. Glucuronosyltransferase (tryptophanyl), no gene assigned.

Subsystem: Galactose metabolism